L-methionine biosynthesis via de novo pathway in Halovibrio salipaludis

Class: Amino-acid biosynthesis. Proteins placed by automatic annotation (unreviewed entries).

Sub-pathway: L-homoserine from L-aspartate
Step 1 of 3: aspartate kinase (EC 2.7.2.4). Genes: CK501_09600 (A0A2A2F502)
  L-aspartate + ATP = 4-phospho-L-aspartate + ADP [RHEA:23776]
Step 2 of 3: aspartate-semialdehyde dehydrogenase (EC 1.2.1.11). Genes: asd (CK501_05430, A0A2A2F6C8)
  L-aspartate 4-semialdehyde + phosphate + NADP(+) = 4-phospho-L-aspartate + NADPH + H(+) [RHEA:24284]
Step 3 of 3: homoserine dehydrogenase (EC 1.1.1.3). Genes: CK501_10485 (A0A2A2F389)
  L-homoserine + NAD(+) = L-aspartate 4-semialdehyde + NADH + H(+) [RHEA:15757]

Sub-pathway: O-succinyl-L-homoserine from L-homoserine
Step 1 of 1: homoserine O-succinyltransferase (EC 2.3.1.46). Genes: metXS (CK501_04040, A0A2A2FA62)
  L-homoserine + succinyl-CoA = O-succinyl-L-homoserine + CoA [RHEA:22008]

Sub-pathway: L-homocysteine from O-succinyl-L-homoserine
Step 1 of 1. Genes: metZ (CK501_05485, A0A2A2F6E3)
  O-succinyl-L-homoserine + hydrogen sulfide = L-homocysteine + succinate [RHEA:27826]

Sub-pathway: L-methionine from L-homocysteine (MetE route)
Step 1 of 1: 5-methyltetrahydropteroyltriglutamate--homocysteine S-methyltransferase (EC 2.1.1.14). Genes: metE (CK501_03220, A0A2A2FBS7)
  5-methyltetrahydropteroyltri-L-glutamate + L-homocysteine = tetrahydropteroyltri-L-glutamate + L-methionine [RHEA:21196]

Sub-pathway: L-methionine from L-homocysteine (MetH route)
Step 1 of 1: methionine synthase (EC 2.1.1.13). Genes: CK501_05580 (A0A2A2F8W4)
  (6S)-5-methyl-5,6,7,8-tetrahydrofolate + L-homocysteine = (6S)-5,6,7,8-tetrahydrofolate + L-methionine [RHEA:11172]
